Pathway: Two-component system - Borrelia chilensis
KEGG pathway bchi02020
Organism: Borrelia chilensis (Prokaryotes > Bacteria > Spirochaetota > Borreliella)
Genes are placed on KEGG's reference pathway by orthology. The organism may not use every step.
Class: Environmental Information Processing > Signal transduction

Two-component signal transduction systems enable bacteria to sense, respond, and adapt to changes in their environment or in their intracellular state. Each two-component system consists of a sensor protein-histidine kinase (HK) and a response regulator (RR). In the prototypical two-component pathway, the sensor HK phosphorylates its own conserved His residue in response to a signal(s) in the environment. Subsequently, the phosphoryl group of HK is transferred onto a specific Asp residue on the RR. The activated RR can then effect changes in cellular physiology, often by regulating gene expression. Two-component pathways thus often enable cells to sense and respond to stimuli by inducing changes in transcription.

[Interactions and regulation (reference wiring, genes placed by orthology)]
  The complex of OY14_03350 [cheA]/OY14_02805 [cheA] + OY14_02865 [mcp] group (OY14_02865 [mcp], OY14_02955 [mcp], OY14_02960 [mcp], OY14_03405 [mcp], OY14_03410 [mcp]) + OY14_01540 [cheW]/OY14_03355 [cheW]/OY14_02795 [cheW] activates OY14_02820 [cheY]/OY14_03365 [cheY]/OY14_02725 [cheY] and OY14_02040 [cheB]/OY14_02810 [cheB] by phosphorylation.
  OY14_02040 [cheB]/OY14_02810 [cheB] inhibits OY14_02865 [mcp] group by demethylation.
  OY14_02035 [cheR]/OY14_00200 [cheR] activates OY14_02865 [mcp] group by methylation.
  OY14_02065 [hk1] activates OY14_02060 [rrp1] by phosphorylation.
  OY14_02060 [rrp1] is linked to 3',5'-Cyclic diGMP (relation type not given).

[Genes]
  OY14_01060: phosphate ABC transporter substrate-binding protein [K02040]
  OY14_00505: serine protease [K04771; EC 3.4.21.107]
  OY14_00720: flagellin [K02406]
  OY14_01390: Motility protein A [K02556]
  OY14_02160: chromosomal replication initiation protein [K02313]
  OY14_02885: D-alanyl-D-alanine carboxypeptidase [K07260; EC 3.4.17.14]
  OY14_00890: carbon storage regulator [K03563]
  OY14_00530: acetyl-CoA acetyltransferase [K00626; EC 2.3.1.9]
  OY14_02225: RNA polymerase sigma54 factor [K03092]
  OY14_02035: chemotaxis protein CheR [K00575; EC 2.1.1.80]
  OY14_00200: chemotaxis protein CheR [K00575; EC 2.1.1.80]
  OY14_02865: chemotaxis protein [K03406]
  OY14_02955: chemotaxis protein [K03406]
  OY14_02960: chemotaxis protein [K03406]
  OY14_03405: chemotaxis protein [K03406]
  OY14_03410: chemotaxis protein [K03406]
  OY14_01540: chemotaxis protein CheW [K03408]
  OY14_03355: chemotaxis protein CheW [K03408]
  OY14_02795: chemotaxis protein CheW [K03408]
  OY14_03350: chemotaxis protein CheA [K03407; EC 2.7.13.3]
  OY14_02805: chemotaxis protein CheA [K03407; EC 2.7.13.3]
  OY14_02820: chemotaxis protein CheY [K03413]
  OY14_03365: chemotaxis protein CheY [K03413]
  OY14_02725: histidine kinase [K03413]
  OY14_02040: chemotaxis protein CheY [K03412; EC 3.1.1.61, 3.5.1.44]
  OY14_02810: glutamate methylesterase [K03412; EC 3.1.1.61, 3.5.1.44]
  OY14_02065: histidine kinase [K02489; EC 2.7.13.3]
  OY14_02060: diguanylate cyclase [K18444]
